Organism: Algoriphagus hitonicola. Proteins placed by automatic annotation (unreviewed entries).

Member: glycine hydroxymethyltransferase (EC 2.1.2.1). Genes: glyA (SAMN04487988_102348, A0A1I2QQ28)
  (6R)-5,10-methylene-5,6,7,8-tetrahydrofolate + glycine + H2O = (6S)-5,6,7,8-tetrahydrofolate + L-serine [RHEA:15481]
Member: methylenetetrahydrofolate reductase (NADH) (EC 1.5.1.54); methylenetetrahydrofolate reductase [NAD(P)H] (EC 1.5.1.20). Genes: SAMN04487988_106135 (A0A1I2TNY5)
  (6S)-5-methyl-5,6,7,8-tetrahydrofolate + NAD(+) = (6R)-5,10-methylene-5,6,7,8-tetrahydrofolate + NADH + H(+) [RHEA:19821]
Member: formate--tetrahydrofolate ligase (EC 6.3.4.3). Genes: fhs (SAMN04487988_101423, A0A1I2P2L9)
  (6S)-5,6,7,8-tetrahydrofolate + formate + ATP = (6R)-10-formyltetrahydrofolate + ADP + phosphate [RHEA:20221]
Member: methylenetetrahydrofolate dehydrogenase (NADP(+)) (EC 1.5.1.5); methenyltetrahydrofolate cyclohydrolase (EC 3.5.4.9). Genes: folD (SAMN04487988_10538, A0A1I2SSE4)
  (6R)-5,10-methylene-5,6,7,8-tetrahydrofolate + NADP(+) = (6R)-5,10-methenyltetrahydrofolate + NADPH [RHEA:22812]
  (6R)-5,10-methenyltetrahydrofolate + H2O = (6R)-10-formyltetrahydrofolate + H(+) [RHEA:23700]

Pathway: tetrahydrofolate interconversion (one-carbon metabolism) in Algoriphagus hitonicola.
